Organism: Atopostipes suicloacalis DSM 15692. Proteins placed by automatic annotation (unreviewed entries).

Member: 3-hydroxyacyl-CoA dehydrogenase (EC 1.1.1.35). Genes: SAMN02745249_00167 (A0A1M4SG56)
  a (3S)-3-hydroxyacyl-CoA + NAD(+) = a 3-oxoacyl-CoA + NADH + H(+) [RHEA:22432]

Pathway: fatty acid beta-oxidation (lipid metabolism) in Atopostipes suicloacalis DSM 15692.
